IMP biosynthesis via salvage pathway in Paenibacillus cellulosilyticus

Class: Purine metabolism. Proteins placed by automatic annotation (unreviewed entries).

Sub-pathway: IMP from hypoxanthine
Step 1 of 1: hypoxanthine phosphoribosyltransferase (EC 2.4.2.8). Genes: DFQ01_12386 (A0A2V2YN52)
  IMP + diphosphate = hypoxanthine + 5-phospho-alpha-D-ribose 1-diphosphate [RHEA:17973]
  GMP + diphosphate = guanine + 5-phospho-alpha-D-ribose 1-diphosphate [RHEA:25424]
